Complex: Predicted complex GLRX5-MRRF-NAT1-TBCB
Organism: Homo sapiens
Complex Portal accession: CPX-25465

Components:
NAT1 (Arylamine N-acetyltransferase 1, UniProt P18440)
GLRX5 (Glutaredoxin-related protein 5, mitochondrial, UniProt Q86SX6)
MRRF (Ribosome-recycling factor, mitochondrial, UniProt Q96E11)
TBCB (Tubulin-folding cofactor B, UniProt Q99426)

hu.MAP: huMAP3_11494.1
Evidence: machine learning method evidence used in automatic assertion (ECO:0008004)